One subsystem of Hypericibacter-adhaerens (paromita98/RECONSTRUCTION-OF-GENOME-SCALE-METABOLIC-MODEL), a genome-scale metabolic model of Hypericibacter adhaerens: 3 reactions and 2 genes.

1. Acetyl-CoA:glycine C-acetyltransferase, EC 2.3.1.29
   Acetyl-CoA + Glycine ⇌ CoA + 2-Amino-acetoacetate  (cytosol)
   Genes: NZ_CP042582_1_1117429_1118562

2. Acetyl-CoA:glycine C-acetyltransferase, EC 2.3.1.29
   Acetyl-CoA + Glycine ⇌ CoA + L-2-Amino-acetoacetate  (cytosol)
   Genes: NZ_CP042582_1_1117429_1118562

3. L-Threonine:NAD+ oxidoreductase, EC 1.1.1.103
   NAD + L-Threonine → H+ + NADH + L-2-Amino-acetoacetate  (cytosol)
   Genes: NZ_CP042582_1_1118602_1119621

Subsystem: L-threonine degradation II